L-methionine biosynthesis via de novo pathway in Echeneis naucrates

Class: Amino-acid biosynthesis. Proteins placed by automatic annotation (unreviewed entries).

Sub-pathway: L-methionine from L-homocysteine (MetH route)
Step 1 of 1: methionine synthase (EC 2.1.1.13). Genes: mtr (A0A665TP42)
  (6S)-5-methyl-5,6,7,8-tetrahydrofolate + L-homocysteine = (6S)-5,6,7,8-tetrahydrofolate + L-methionine [RHEA:11172]

Not placed at a step:
Other members. Genes: LOC115048422 (A0A665T0F4), LOC115048423 (A0A665TBE5), bhmt (A0A665TDL4), zgc:172121 (A0A665TX36), LOC115049181 (A0A665W9V8)
